# Drug metabolism - other enzymes - Talpa occidentalis (Iberian mole)
KEGG pathway tod00983
Organism: Talpa occidentalis (Iberian mole) (Eukaryotes > Animals > Mammals > Eulipotyphla)
Genes are placed on KEGG's reference pathway by orthology. The organism may not use every step.
Class: Metabolism > Xenobiotics biodegradation and metabolism

[Reactions]
  Capecitabine (JAN/USP/INN) => 5'-Deoxy-5-fluorocytidine. Capecitabine + H2O <=> 5'-Deoxy-5-fluorocytidine + 1-Pentanol + CO2 (R08220, EC 3.1.1.1). Catalysed by carboxylesterase 1: 119235074, 119249232, 119250406; carboxylesterase 2: 119248923.
  5'-Deoxy-5-fluorocytidine => Doxifluridine (JP19/INN). 5'-Deoxy-5-fluorocytidine + H2O <=> 5'-Deoxy-5-fluorouridine + Ammonia (R08221, EC 3.5.4.5). Catalysed by cytidine deaminase: CDA (119236246).
  Doxifluridine (JP19/INN) => Fluorouracil (JP19/USP/INN). 5'-Deoxy-5-fluorouridine + Orthophosphate <=> 5-FU + 5-Deoxyribose-1-phosphate (R08222, EC 2.4.2.4). Catalysed by thymidine phosphorylase: TYMP (119248158).
  Fluorouracil (JP19/USP/INN) => 5,6-Dihydro-5-fluorouracil. 5-FU + NADPH + H+ <=> 5,6-Dihydro-5-fluorouracil + NADP+ (R08226, EC 1.3.1.2). Catalysed by dihydropyrimidine dehydrogenase (NADP+): DPYD (119235158).
  5,6-Dihydro-5-fluorouracil => alpha-Fluoro-beta-ureidopropionic acid. 5,6-Dihydro-5-fluorouracil + H2O <=> alpha-Fluoro-beta-ureidopropionic acid (R08227, EC 3.5.2.2). Catalysed by dihydropyrimidinase: DPYS (119238837).
  alpha-Fluoro-beta-ureidopropionic acid => alpha-Fluoro-beta-alanine. alpha-Fluoro-beta-ureidopropionic acid + H2O <=> alpha-Fluoro-beta-alanine + CO2 + Ammonia (R08228, EC 3.5.1.6). Catalysed by beta-ureidopropionase: UPB1 (119234000).
  Fluorouracil (JP19/USP/INN) <=> 5-Fluorouridine. 5-FU + alpha-D-Ribose 1-phosphate <=> 5-Fluorouridine + Orthophosphate (R08229, EC 2.4.2.3). Catalysed by uridine phosphorylase: UPP2 (119255856), UPP1 (129145883).
  5-Fluorouridine => 5-Fluorouridine monophosphate. 5-Fluorouridine + ATP <=> 5-Fluorouridine monophosphate + ADP (R08232, EC 2.7.1.48). Catalysed by uridine kinase: UCK1 (119231246), UCKL1 (119237346), UCK2 (119241364).
  5-Fluorouridine monophosphate => 5-Fluorouridine diphosphate. ATP + 5-Fluorouridine monophosphate <=> ADP + 5-Fluorouridine diphosphate (R11891, EC 2.7.4.14). Catalysed by UMP-CMP kinase: CMPK1 (119235936), 119251858.
  5-Fluorouridine diphosphate => 5-Fluorodeoxyuridine diphosphate. 5-Fluorodeoxyuridine diphosphate + Thioredoxin disulfide + H2O <=> 5-Fluorouridine diphosphate + Thioredoxin (R11893, EC 1.17.4.1). Catalysed by ribonucleoside-diphosphate reductase subunit M1: RRM1 (119255579); ribonucleoside-diphosphate reductase subunit M2: RRM2B (119238943), RRM2 (119258685).
  5-Fluorodeoxyuridine diphosphate => 5-Fluorodeoxyuridine triphosphate. ATP + 5-Fluorodeoxyuridine diphosphate <=> ADP + 5-Fluorodeoxyuridine triphosphate (R11895, EC 2.7.4.6). Catalysed by nucleoside-diphosphate kinase: 119231782, 119231783, NME7 (119241310), NME3 (119242045), 119248592, 119248593, 119249525, NME6 (119259507).
  5-Fluorodeoxyuridine triphosphate => 5-Fluorodeoxyuridine monophosphate. 5-Fluorodeoxyuridine triphosphate + H2O <=> 5-Fluorodeoxyuridine monophosphate + Diphosphate (R11896, EC 3.6.1.23). Catalysed by dUTP diphosphatase: DUT (119238594), 119246633.
  5-Fluorodeoxyuridine monophosphate => 5-Fluorodeoxyuridine diphosphate. ATP + 5-Fluorodeoxyuridine monophosphate <=> ADP + 5-Fluorodeoxyuridine diphosphate (R11892, EC 2.7.4.14). Catalysed by UMP-CMP kinase: CMPK1, 119251858.
  5-Fluorouridine diphosphate => 5-Fluorouridine triphosphate. ATP + 5-Fluorouridine diphosphate <=> ADP + 5-Fluorouridine triphosphate (R11894, EC 2.7.4.6). Catalysed by nucleoside-diphosphate kinase: 119231782, 119231783, NME7, NME3, 119248592, 119248593, 119249525, NME6.
  Fluorouracil (JP19/USP/INN) <=> Floxuridine (USP/INN). 5-FU + 2-Deoxy-D-ribose 1-phosphate <=> 5-Fluorodeoxyuridine + Orthophosphate (R08230, EC 2.4.2.4). Catalysed by thymidine phosphorylase: TYMP.
  Floxuridine (USP/INN) => 5-Fluorodeoxyuridine monophosphate. 5-Fluorodeoxyuridine + ATP <=> 5-Fluorodeoxyuridine monophosphate + ADP (R08233, EC 2.7.1.21). Catalysed by thymidine kinase: TK1 (119232012), TK2 (119248909).
  Fluorouracil (JP19/USP/INN) => 5-Fluorouridine monophosphate. 5-FU + 5-Phospho-alpha-D-ribose 1-diphosphate <=> 5-Fluorouridine monophosphate + Diphosphate (R08231, EC 2.4.2.10). Catalysed by uridine monophosphate synthetase: UMPS (119257449).
  Mercaptopurine (INN) => 6-Thiourate. 6-Mercaptopurine + 2 H2O + 2 Oxygen <=> 6-Thiourate + 2 Hydrogen peroxide (R08235, EC 1.17.3.2). Catalysed by xanthine dehydrogenase/oxidase: XDH (119259422).
  Mercaptopurine (INN) => 6-Methylmercaptopurine. 6-Mercaptopurine + S-Adenosyl-L-methionine <=> 6-Methylmercaptopurine + S-Adenosyl-L-homocysteine (R08236, EC 2.1.1.67). Catalysed by thiopurine S-methyltransferase: TPMT (119251671).
  6-Methylmercaptopurine => 6-Methylthiopurine 5'-monophosphate ribonucleotide. 6-Methylmercaptopurine + 5-Phospho-alpha-D-ribose 1-diphosphate <=> 6-Methylthiopurine 5'-monophosphate ribonucleotide + Diphosphate (R08238, EC 2.4.2.8). Catalysed by hypoxanthine phosphoribosyltransferase: HPRT1 (119245882).
  Mercaptopurine (INN) => 6-Thioinosine-5'-monophosphate. 6-Mercaptopurine + 5-Phospho-alpha-D-ribose 1-diphosphate <=> 6-Thioinosine-5'-monophosphate + Diphosphate (R08237, EC 2.4.2.8). Catalysed by hypoxanthine phosphoribosyltransferase: HPRT1.
  6-Thioinosine-5'-monophosphate => 6-Methylthiopurine 5'-monophosphate ribonucleotide. 6-Thioinosine-5'-monophosphate + S-Adenosyl-L-methionine <=> 6-Methylthiopurine 5'-monophosphate ribonucleotide + S-Adenosyl-L-homocysteine (R08239, EC 2.1.1.67). Catalysed by thiopurine S-methyltransferase: TPMT.
  6-Thioinosine-5'-monophosphate => 6-Thioxanthine 5'-monophosphate. 6-Thioinosine-5'-monophosphate + NAD+ + H2O <=> 6-Thioxanthine 5'-monophosphate + NADH + H+ (R08240, EC 1.1.1.205). Catalysed by IMP dehydrogenase: IMPDH1 (119246428), IMPDH2 (119259884).
  6-Thioxanthine 5'-monophosphate => 6-Thioguanosine monophosphate. 6-Thioxanthine 5'-monophosphate + ATP + L-Glutamine + H2O <=> 6-Thioguanosine monophosphate + AMP + Diphosphate + L-Glutamate (R08244, EC 6.3.5.2). Catalysed by GMP synthase (glutamine-hydrolysing): GMPS (119257891).
  6-Thioguanosine monophosphate => 6-Methylthioguanosine monophosphate. 6-Thioguanosine monophosphate + S-Adenosyl-L-methionine <=> 6-Methylthioguanosine monophosphate + S-Adenosyl-L-homocysteine (R08246, EC 2.1.1.67). Catalysed by thiopurine S-methyltransferase: TPMT.
  6-Mercaptopurine ribonucleoside triphosphate => 6-Thioinosine-5'-monophosphate. 6-Mercaptopurine ribonucleoside triphosphate + H2O <=> 6-Thioinosine-5'-monophosphate + Diphosphate (R08243, EC 3.6.1.66). Catalysed by XTP/dITP diphosphohydrolase: ITPA (119235117).
  Tioguanine (INN) => 6-Thioguanosine monophosphate. Thioguanine + 5-Phospho-alpha-D-ribose 1-diphosphate <=> 6-Thioguanosine monophosphate + Diphosphate (R08245, EC 2.4.2.8). Catalysed by hypoxanthine phosphoribosyltransferase: HPRT1.
  Isoniazid (JP19/USP/INN) => N-Acetylisoniazid. Acetyl-CoA + Isoniazid <=> CoA + N-Acetylisoniazid (R08248, EC 2.3.1.5). Catalysed by arylamine N-acetyltransferase: 119256975.
  N-Acetylisoniazid => Isonicotinic acid + Acetylhydrazine. N-Acetylisoniazid + H2O <=> Acetylhydrazine + Isonicotinic acid (R08249, EC 3.1.1.1). Catalysed by carboxylesterase 1: 119235074, 119249232, 119250406.
  Acetylhydrazine => N,N'-Diacetylhydrazine. Acetyl-CoA + Acetylhydrazine <=> CoA + N,N'-Diacetylhydrazine (R08250, EC 2.3.1.5). Catalysed by arylamine N-acetyltransferase: 119256975.
  Hydrazine => Acetylhydrazine. Acetyl-CoA + Hydrazine <=> CoA + Acetylhydrazine (R11902, EC 2.3.1.5). Catalysed by arylamine N-acetyltransferase: 119256975.
  Acetylhydrazine => Hepatotoxins. Acetylhydrazine + NADPH + H+ + Oxygen <=> Hepatotoxins + NADP+ + H2O (R11904, EC 1.14.14.-). Catalysed by cytochrome P450 family 2 subfamily E1: 119234161.
  Hepatotoxins => R-S-Glutathione. Hepatotoxins + Glutathione <=> R-S-Glutathione (R11905, EC 2.5.1.18). Catalysed by glutathione S-transferase: GSTO2 (119233645), GSTO1 (119233646), 119233723, 119233939, 119234106, 119234107, MGST2 (119234270), GSTM3 (119236359), 119236897, 119237284, 119237285, 119237286, 119237287, MGST3 (119241360), MGST1 (119247666), 119252561, 119252563, 119252564, 129146286; glutathione S-transferase P: 119249897, 119249900.
  Isoniazid (JP19/USP/INN) => Hydrazine + Isonicotinic acid. Isoniazid + H2O <=> Isonicotinic acid + Hydrazine (R08251, EC 3.1.1.1). Catalysed by carboxylesterase 1: 119235074, 119249232, 119250406.
  Irinotecan (INN) => SN-38. Irinotecan + H2O <=> SN-38 + 1,4'-Bipiperidine-1'-carboxylic acid (R08255, EC 3.1.1.1). Catalysed by carboxylesterase 1: 119235074, 119249232, 119250406; carboxylesterase 2: 119248923.
  SN-38 => SN38 glucuronide. SN-38 + UDP-glucuronate <=> SN38 glucuronide + UDP (R08259, EC 2.4.1.17). Catalysed by glucuronosyltransferase: 119255216, 119255217, 119255222, 119256323, 119260282, 119260482, 119260523, 119260660, 119260662, 119260663, 119260664, 119260854.
  SN38 glucuronide => SN-38. SN38 glucuronide + H2O <=> SN-38 + D-Glucuronate (R08260, EC 3.2.1.31). Catalysed by beta-glucuronidase: 119241461, 119241462, 119241475.
  NPC => SN-38. NPC + H2O <=> SN-38 + 4-Amino-1-piperidinecarboxylic acid (R08258, EC 3.1.1.1). Catalysed by carboxylesterase 1: 119235074, 119249232, 119250406; carboxylesterase 2: 119248923.
  Isoniazid (JP19/USP/INN) => Isonicotinoyl radical. Isoniazid + Hydrogen peroxide <=> Isonicotinoyl radical + Diimine + 2 H2O (R11906, EC 1.11.2.2). Catalysed by myeloperoxidase: MPO (119231003).
